# RNA processing > pre-mRNA splicing > spliceosome-associated non-snRNP MOS4-associated complex (MAC) > associated components > component MAC7

Organism: Oryza alta
Source: MapMan bin assignment (PLAZA 5.0)

Genes assigned to this bin (2):
- GWHGAZTO024355
- GWHGAZTO074479

Identifier: 16.2.5.2.3
Parent bin: RNA processing > pre-mRNA splicing > spliceosome-associated non-snRNP MOS4-associated complex (MAC) > associated components
